Phospholipid biosynthesis in Salinibacterium UTAS2018

Genome GCF_004118935.1 (Actinomycetota); 5 of 8 orthologous groups present.

- PlsC, 1-acyl-sn-glycerol-3-phosphate acyltransferase (COG0204; EC 2.3.1.51): ESZ53_RS01960 (WP_100389101.1, 228 aa), ESZ53_RS05125 (WP_129071838.1, 256 aa), ESZ53_RS09085 (WP_129072533.1, 257 aa)
- CdsA, CDP-diglyceride synthetase (COG0575; EC 2.7.7.41): ESZ53_RS04805 (WP_129071783.1, 292 aa)
- Cls, Phosphatidylserine/phosphatidylglycerophosphate/cardiolipin synthase (COG1502; EC 2.7.8.8): ESZ53_RS11650 (WP_129072981.1, 491 aa)
- PgsA, Phosphatidylglycerophosphate synthase (COG0558; EC 2.7.8.5): ESZ53_RS00215 (WP_129070991.1, 224 aa), ESZ53_RS01915 (WP_129071289.1, 194 aa), ESZ53_RS13935 (WP_129073378.1, 272 aa)
- PgpB, Membrane-associated phospholipid phosphatase (COG0671; EC 3.1.3.27): ESZ53_RS12145 (WP_129073066.1, 214 aa)
Not found in this genome: PlsB (COG2937), Psd (COG0688), PgpA (COG1267)
